Lipoprotein biosynthesis (diacylglyceryl transfer) in Leptospira meyeri

Class: Protein modification. Proteins placed by automatic annotation (unreviewed entries).

Member: phosphatidylglycerol--prolipoprotein diacylglyceryl transferase (EC 2.5.1.145). Genes: lgt (CLV96_0847, A0A4R8MRB1)
  L-cysteinyl-[prolipoprotein] + a 1,2-diacyl-sn-glycero-3-phospho-(1'-sn-glycerol) = an S-1,2-diacyl-sn-glyceryl-L-cysteinyl-[prolipoprotein] + sn-glycerol 1-phosphate + H(+) [RHEA:56712]
